One subsystem of EMBL GEMs Agrococcus lahaulensis DSM 17612, a genome-scale metabolic model of Agrococcus lahaulensis DSM 17612: 11 reactions and 11 genes.
The model file names no subsystems; reactions are grouped by the subsystem or pathway that their identifiers have in BiGG, VMH, KEGG or MetaCyc, so a group may be only a fragment of its pathway.

1. Alanyl aminopeptidase (cys-gly), EC 3.4.13.18
   Cys-Gly + H2O → L-Cysteine + Glycine  (cytosol)
   Genes: WP_026372581.1 or WP_026373222.1

2. Cysteine synthase  Thiosulfate, EC 2.5.1.47, 2.5.1.49, 4.2.99.8
   O-Acetyl-L-serine + Reduced thioredoxin + Thiosulfate ⇌ Acetate + L-Cysteine + H+ + Sulfite + Oxidized thioredoxin  (cytosol)
   Genes: WP_026373521.1

3. Cysteine Desulfhydrase, EC 4.4.1.8
   L-Cysteine + H2O → Hydrogen sulfide + Ammonium + Pyruvate  (cytosol)
   Genes: WP_026374139.1

4. Cysteine synthase, EC 2.5.1.65
   O-Acetyl-L-serine + Hydrogen sulfide → Acetate + L-Cysteine + H+  (cytosol)
   Genes: WP_026373521.1 or WP_026373682.1 or WP_026374018.1

5. Cysteine synthase, EC 2.5.1.47, 2.5.1.65
   O-Acetyl-L-serine + Hydrogen sulfide → Acetate + L-Cysteine  (cytosol)
   Genes: WP_026373521.1

6. Sulfate adenyltransferase, EC 2.7.7.4
   ATP + GTP + H2O + Sulfate → Adenosine 5'-phosphosulfate + GDP + Phosphate + Diphosphate  (cytosol)
   Genes: WP_026374192.1

7. Adenylyl-sulfate kinase, EC 2.7.1.25
   Adenosine 5'-phosphosulfate + ATP → ADP + H+ + 3'-Phosphoadenylyl sulfate  (cytosol)
   Genes: WP_026373868.1

8. Phosphoadenylyl-sulfate reductase (thioredoxin), EC 1.8.4.8
   3'-Phosphoadenylyl sulfate + Reduced thioredoxin → 2 H+ + Adenosine 3',5'-bisphosphate + Sulfite + Oxidized thioredoxin  (cytosol)
   Genes: WP_026372782.1

9. 3',5'-bisphosphate nucleotidase, EC 3.1.3.7
   H2O + Adenosine 3',5'-bisphosphate → AMP + Phosphate  (cytosol)
   Genes: WP_035254265.1

10. Serine O-acetyltransferase, EC 2.3.1.30
   Acetyl-CoA + L-Serine ⇌ O-Acetyl-L-serine + CoA  (cytosol)
   Genes: WP_035254744.1

11. O-acetyl-L-serine sulfhydrylase, EC 2.5.1.47
   O-Acetyl-L-serine + Thiosulfate → Acetate + S-Sulfo-L-cysteine  (cytosol)
   Genes: WP_026373521.1

Genes: WP_026373868.1, WP_026373521.1, WP_026372581.1, WP_026373222.1, WP_035254265.1, WP_026374139.1, WP_026373682.1, WP_026374018.1, WP_026372782.1, WP_026374192.1, WP_035254744.1

Subsystem: Cysteine Metabolism